FAD biosynthesis in Bacillus solimangrovi

Class: Cofactor biosynthesis. Proteins placed by automatic annotation (unreviewed entries).

Sub-pathway: FAD from FMN
Step 1 of 1: FAD synthase (EC 2.7.7.2); riboflavin kinase (EC 2.7.1.26). Genes: BFG57_16515 (A0A1E5LE30)
  FMN + ATP + H(+) = FAD + diphosphate [RHEA:17237]
  riboflavin + ATP = FMN + ADP + H(+) [RHEA:14357]
